FMN biosynthesis in Mycolicibacterium rhodesiae NBB3

Class: Cofactor biosynthesis. Proteins placed by automatic annotation (unreviewed entries).

Sub-pathway: FMN from riboflavin (ATP route)
Step 1 of 1: riboflavin kinase (EC 2.7.1.26); FAD synthase (EC 2.7.7.2). Genes: MycrhN_5655 (G8RLW1)
  riboflavin + ATP = FMN + ADP + H(+) [RHEA:14357]
  FMN + ATP + H(+) = FAD + diphosphate [RHEA:17237]
